Folate biosynthesis in Methylorubrum extorquens AM1

Genome GCF_000022685.1 (Alphaproteobacteria); 6 of 9 orthologous groups present.

- FolE, GTP cyclohydrolase I (COG0302; EC 3.5.4.16): MEXAM1_RS10690 (WP_003603913.1, 269 aa)
  GTP + H2O = 7,8-dihydroneopterin 3'-triphosphate + formate + H(+)
- FolB, Dihydroneopterin aldolase (COG1539; EC 4.1.2.25): MEXAM1_RS08345 (WP_003597613.1, 130 aa)
  7,8-dihydroneopterin = 6-hydroxymethyl-7,8-dihydropterin + glycolaldehyde
- FolK, 7,8-dihydro-6-hydroxymethylpterin-pyrophosphokinase (COG0801; EC 2.7.6.3): MEXAM1_RS08340 (WP_003597615.1, 158 aa)
  6-hydroxymethyl-7,8-dihydropterin + ATP = (7,8-dihydropterin-6-yl)methyl diphosphate + AMP + H(+)
- FolP, Dihydropteroate synthase (COG0294; EC 2.5.1.15): MEXAM1_RS08350 (WP_003597611.1, 289 aa), MEXAM1_RS08490 (WP_003604775.1, 524 aa)
  (7,8-dihydropterin-6-yl)methyl diphosphate + 4-aminobenzoate = 7,8-dihydropteroate + diphosphate
- FolC, Folylpolyglutamate synthase/Dihydrofolate synthase (COG0285; EC 6.3.2.12;EC 6.3.2.17): MEXAM1_RS23110 (WP_003603558.1, 441 aa)
  7,8-dihydropteroate + L-glutamate + ATP = 7,8-dihydrofolate + ADP + phosphate + H(+); (6S)-5,6,7,8-tetrahydrofolyl-(gamma-L-Glu)(n) + L-glutamate + ATP = (6S)-5,6,7,8-tetrahydrofolyl-(gamma-L-Glu)(n+1) + ADP + phosphate + H(+)
- FolA, Dihydrofolate reductase (COG0262; EC 1.5.1.3): MEXAM1_RS13420 (WP_003597767.1, 166 aa), MEXAM1_RS18560 (WP_012753451.1, 185 aa), MEXAM1_RS20320 (WP_003606487.1, 135 aa), MEXAM1_RS26390 (WP_012753621.1, 134 aa)
  (6S)-5,6,7,8-tetrahydrofolate + NADP(+) = 7,8-dihydrofolate + NADPH + H(+)
Not found in this genome: FolE2 (COG1469), NIF3 (COG0327), PhoA (COG1785)
